Organism: Oryza brachyantha
Source: MapMan bin assignment (PLAZA 5.0)

Genes assigned to this bin (1):
- LOC102710541 (MAG2-interacting protein 2)

MapMan bin: Vesicle trafficking > Golgi-ER retrograde trafficking > vesicle tethering > DSL1 tethering complex > component MIP2
Identifier: 22.2.3.2.3
Parent bin: Vesicle trafficking > Golgi-ER retrograde trafficking > vesicle tethering > DSL1 tethering complex
